Pathway: Lysine biosynthesis - Flagellimonas marinaquae
KEGG pathway maqi00300
Organism: Flagellimonas marinaquae (Prokaryotes > Bacteria > Bacteroidota > Flagellimonas)
Projected from a reference pathway through KEGG orthologs, so not all of it need apply to this organism.
Class: Metabolism > Amino acid metabolism

Lysine biosynthesis, DAP aminotransferase pathway, aspartate => lysine (module M00527, complete in this genome)
1) L-Aspartate => 4-Phospho-L-aspartate. ATP + L-Aspartate <=> ADP + 4-Phospho-L-aspartate (R00480, EC 2.7.2.4). Catalysed by aspartate kinase: LDL77_10600; bifunctional aspartokinase / homoserine dehydrogenase 1: thrA (LDL77_12380), thrA (LDL77_15345).
2) 4-Phospho-L-aspartate => L-Aspartate 4-semialdehyde. L-Aspartate 4-semialdehyde + Orthophosphate + NADP+ <=> 4-Phospho-L-aspartate + NADPH + H+ (R02291, EC 1.2.1.11). Catalysed by aspartate-semialdehyde dehydrogenase: LDL77_08100.
3) L-Aspartate 4-semialdehyde => (2S,4S)-4-Hydroxy-2,3,4,5-tetrahydrodipicolinate. L-Aspartate 4-semialdehyde + Pyruvate <=> (2S,4S)-4-Hydroxy-2,3,4,5-tetrahydrodipicolinate + H2O (R10147, EC 4.3.3.7). Catalysed by 4-hydroxy-tetrahydrodipicolinate synthase: dapA (LDL77_19750).
4) (2S,4S)-4-Hydroxy-2,3,4,5-tetrahydrodipicolinate => 2,3,4,5-Tetrahydrodipicolinate. 2,3,4,5-Tetrahydrodipicolinate + NAD+ + H2O <=> (2S,4S)-4-Hydroxy-2,3,4,5-tetrahydrodipicolinate + NADH + H+ (R04198, EC 1.17.1.8). Catalysed by 4-hydroxy-tetrahydrodipicolinate reductase: dapB (LDL77_02895). Alternatively: 2,3,4,5-Tetrahydrodipicolinate + NADP+ + H2O <=> (2S,4S)-4-Hydroxy-2,3,4,5-tetrahydrodipicolinate + NADPH + H+ (R04199, EC 1.17.1.8). Catalysed by 4-hydroxy-tetrahydrodipicolinate reductase: dapB.
5) 2,3,4,5-Tetrahydrodipicolinate <=> LL-2,6-Diaminoheptanedioate. LL-2,6-Diaminoheptanedioate + 2-Oxoglutarate <=> 2,3,4,5-Tetrahydrodipicolinate + L-Glutamate + H2O (R07613, EC 2.6.1.83). Catalysed by LL-diaminopimelate aminotransferase: LDL77_12500.
6) LL-2,6-Diaminoheptanedioate <=> meso-2,6-Diaminoheptanedioate (R02735, EC 5.1.1.7). Catalysed by diaminopimelate epimerase: dapF (LDL77_00035).
7) meso-2,6-Diaminoheptanedioate => L-Lysine. meso-2,6-Diaminoheptanedioate <=> L-Lysine + CO2 (R00451, EC 4.1.1.20). Catalysed by diaminopimelate decarboxylase: lysA (LDL77_03420).

Lysine biosynthesis, succinyl-DAP pathway, aspartate => lysine (module M00016, partly present)
1) L-Aspartate => 4-Phospho-L-aspartate. Reaction R00480 (LDL77_10600, thrA), as in step 1 of module M00527.
2) 4-Phospho-L-aspartate => L-Aspartate 4-semialdehyde. Reaction R02291 (LDL77_08100), as in step 2 of module M00527.
3) L-Aspartate 4-semialdehyde => (2S,4S)-4-Hydroxy-2,3,4,5-tetrahydrodipicolinate. Reaction R10147 (dapA), as in step 3 of module M00527.
4) (2S,4S)-4-Hydroxy-2,3,4,5-tetrahydrodipicolinate => 2,3,4,5-Tetrahydrodipicolinate. Reaction R04198 (dapB), as in step 4 of module M00527. Alternatively: Reaction R04199 (dapB), as in step 4 of module M00527.
5) 2,3,4,5-Tetrahydrodipicolinate => N-Succinyl-2-L-amino-6-oxoheptanedioate. Succinyl-CoA + 2,3,4,5-Tetrahydrodipicolinate + H2O <=> CoA + N-Succinyl-2-L-amino-6-oxoheptanedioate (R04365, EC 2.3.1.117). Catalysed by 2,3,4,5-tetrahydropyridine-2,6-dicarboxylate N-succinyltransferase: LDL77_03310.
6) N-Succinyl-2-L-amino-6-oxoheptanedioate <=> N-Succinyl-LL-2,6-diaminoheptanedioate. N-Succinyl-LL-2,6-diaminoheptanedioate + 2-Oxoglutarate <=> N-Succinyl-2-L-amino-6-oxoheptanedioate + L-Glutamate (R04475, EC 2.6.1.17). Catalysed by acetylornithine/N-succinyldiaminopimelate aminotransferase: LDL77_03045, LDL77_06630.
7) N-Succinyl-LL-2,6-diaminoheptanedioate => LL-2,6-Diaminoheptanedioate. Reaction R02734. No gene is listed for this step.
8) LL-2,6-Diaminoheptanedioate <=> meso-2,6-Diaminoheptanedioate. Reaction R02735 (dapF), as in step 6 of module M00527.
9) meso-2,6-Diaminoheptanedioate => L-Lysine. Reaction R00451 (lysA), as in step 7 of module M00527.

Further reactions
  meso-2,6-Diaminoheptanedioate => UDP-N-acetylmuramoyl-L-alanyl-gamma-D-glutamyl-meso-2,6-diaminopimelate. ATP + UDP-N-acetylmuramoyl-L-alanyl-D-glutamate + meso-2,6-Diaminoheptanedioate <=> ADP + Orthophosphate + UDP-N-acetylmuramoyl-L-alanyl-gamma-D-glutamyl-meso-2,6-diaminopimelate (R02788, EC 6.3.2.13). Catalysed by UDP-N-acetylmuramoyl-L-alanyl-D-glutamate--2,6-diaminopimelate ligase: LDL77_12670.
  UDP-N-acetylmuramoyl-L-alanyl-gamma-D-glutamyl-meso-2,6-diaminopimelate => UDP-N-acetylmuramoyl-L-alanyl-D-glutamyl-6-carboxy-L-lysyl-D-alanyl-D-alanine. ATP + UDP-N-acetylmuramoyl-L-alanyl-gamma-D-glutamyl-meso-2,6-diaminopimelate + D-Alanyl-D-alanine <=> ADP + Orthophosphate + UDP-N-acetylmuramoyl-L-alanyl-D-glutamyl-6-carboxy-L-lysyl-D-alanyl-D-alanine (R04617, EC 6.3.2.10). Catalysed by UDP-N-acetylmuramoyl-tripeptide--D-alanyl-D-alanine ligase: LDL77_05415.
  L-Homoserine <=> L-Aspartate 4-semialdehyde. L-Homoserine + NAD+ <=> L-Aspartate 4-semialdehyde + NADH + H+ (R01773, EC 1.1.1.3). Catalysed by bifunctional aspartokinase / homoserine dehydrogenase 1: thrA.
  L-Homoserine <=> L-Aspartate 4-semialdehyde. L-Homoserine + NADP+ <=> L-Aspartate 4-semialdehyde + NADPH + H+ (R01775, EC 1.1.1.3). Catalysed by bifunctional aspartokinase / homoserine dehydrogenase 1: thrA.

Compounds on the reference map, across all species
Acetyl-CoA; 2-Oxoglutarate; L-Lysine; L-Aspartate; L-Homoserine; 2-Oxoadipate; L-Aspartate 4-semialdehyde; N6-(L-1,3-Dicarboxypropyl)-L-lysine; LL-2,6-Diaminoheptanedioate; meso-2,6-Diaminoheptanedioate; L-2-Aminoadipate; (R)-2-Hydroxybutane-1,2,4-tricarboxylate; 4-Phospho-L-aspartate; L-2-Amino-6-oxoheptanedioate; 2,3,4,5-Tetrahydrodipicolinate; (Z)-But-1-ene-1,2,4-tricarboxylate; L-2-Aminoadipate 6-semialdehyde; N6-Acetyl-LL-2,6-diaminoheptanedioate; N-Succinyl-LL-2,6-diaminoheptanedioate; N-Succinyl-2-L-amino-6-oxoheptanedioate; UDP-N-acetylmuramoyl-L-alanyl-gamma-D-glutamyl-meso-2,6-diaminopimelate; UDP-N-acetylmuramoyl-L-alanyl-D-glutamyl-6-carboxy-L-lysyl-D-alanyl-D-alanine; alpha-Aminoadipoyl-S-acyl enzyme; N-Acetyl-L-2-amino-6-oxopimelate; L-2-Aminoadipate adenylate; Homoisocitrate; L-Pyrrolysine; LysW-gamma-L-alpha-aminoadipate; LysW-gamma-L-alpha-aminoadipyl 6-phosphate; LysW-gamma-L-alpha-aminoadipate 6-semialdehyde; LysW-gamma-L-lysine; (2S,4S)-4-Hydroxy-2,3,4,5-tetrahydrodipicolinate; (2R,3R)-3-Methylornithine; (2R,3R)-3-Methylornithinyl-N6-lysine; (2R,3R)-3-Methylglutamyl-5-semialdehyde-N6-lysine

Modules complete in this genome
  Lysine biosynthesis, DAP aminotransferase pathway, aspartate => lysine (M00527)

Related pathways
  Glycolysis / Gluconeogenesis; Citrate cycle (TCA cycle); Alanine, aspartate and glutamate metabolism; Glycine, serine and threonine metabolism; Lysine degradation; Peptidoglycan biosynthesis; Pyruvate metabolism
